GAPFILLING (hanpo-GEM): Pantothenate and CoA biosynthesis
Organism: Ogataea polymorpha
22 reactions and 15 genes.

1. 2-aceto-2-hydroxybutanoate synthase (r_0016), EC 2.2.1.6
   2-oxobutanoate + H+ + pyruvate -> (S)-2-acetyl-2-hydroxybutanoate + CO2  (mitochondrion)
   Genes: (Hanpo2_15610 and Hanpo2_15448) or Hanpo2_15448
   Note: Included by getModelFromHomology

2. ketol-acid reductoisomerase (2-aceto-2-hydroxybutanoate) (r_0669), EC 1.1.1.86
   (S)-2-acetyl-2-hydroxybutanoate + H+ + NADPH -> (2R,3R)-2,3-dihydroxy-3-methylpentanoate + NADP(+)  (mitochondrion)
   Genes: Hanpo2_44799
   Note: Included by getModelFromHomology

3. dihydroxy-acid dehydratase (2,3-dihydroxy-3-methylpentanoate) (r_0353), EC 4.2.1.9
   (2R,3R)-2,3-dihydroxy-3-methylpentanoate -> (S)-3-methyl-2-oxopentanoate + H2O  (mitochondrion)
   Genes: Hanpo2_103051
   Note: Included by getModelFromHomology

4. isoleucine transaminase (r_0664), EC 2.6.1.42
   2-oxoglutarate + L-isoleucine <-> (S)-3-methyl-2-oxopentanoate + L-glutamate  (mitochondrion)
   Genes: Hanpo2_15169
   Note: Included by getModelFromHomology

5. leucine transaminase (r_0700), EC 2.6.1.42
   2-oxoglutarate + L-leucine <-> 4-methyl-2-oxopentanoate + L-glutamate  (mitochondrion)
   Genes: Hanpo2_15169
   Note: Included by getModelFromHomology

6. valine transaminase, mitochondiral (r_1088), EC 2.6.1.42
   2-oxoglutarate + L-valine <-> 3-methyl-2-oxobutanoate + L-glutamate  (mitochondrion)
   Genes: Hanpo2_15169
   Note: Included by getModelFromHomology

7. 3-methyl-2-oxobutanoate hydroxymethyltransferase (r_0063), EC 2.1.2.11
   3-methyl-2-oxobutanoate + 5,10-methylenetetrahydrofolate + H2O -> 2-dehydropantoate + THF  (mitochondrion)
   Genes: Hanpo2_97555
   Note: Included by getModelFromHomology

8. 2-dehydropantoate 2-reductase (r_0019), EC 1.1.1.169
   2-dehydropantoate + H+ + NADPH -> (R)-pantoate + NADP(+)  (cytoplasm)
   Genes: Hanpo2_100410
   Note: Included by getModelFromHomology

9. pantothenate synthase (r_0843), EC 6.3.2.1
   (R)-pantoate + ATP + beta-alanine -> (R)-pantothenate + AMP + diphosphate + H+  (cytoplasm)
   Genes: Hanpo2_16185
   Note: Included by getModelFromHomology

10. 2-oxo-4-methyl-3-carboxypentanoate decarboxylation (r_0029), EC 2.6.1.42
   (2S)-2-isopropyl-3-oxosuccinate + H+ -> 4-methyl-2-oxopentanoate + CO2  (cytoplasm)
   Genes: Hanpo2_15169
   Note: Included by getModelFromHomology

11. leucine transaminase (r_0699), EC 2.6.1.42
   2-oxoglutarate + L-leucine <-> 4-methyl-2-oxopentanoate + L-glutamate  (cytoplasm)
   Genes: Hanpo2_15169
   Note: Included by getModelFromHomology

12. isoleucine transaminase (r_0663), EC 2.6.1.42
   2-oxoglutarate + L-isoleucine <-> (S)-3-methyl-2-oxopentanoate + L-glutamate  (cytoplasm)
   Genes: Hanpo2_15169
   Note: Included by getModelFromHomology

13. valine transaminase (r_1087), EC 2.6.1.42
   2-oxoglutarate + L-valine <-> 3-methyl-2-oxobutanoate + L-glutamate  (cytoplasm)
   Genes: Hanpo2_15169
   Note: Included by getModelFromHomology

14. 2-oxo-4-methyl-3-carboxypentanoate decarboxylation (r_0030), EC 2.6.1.42
   (2S)-2-isopropyl-3-oxosuccinate + H+ -> 4-methyl-2-oxopentanoate + CO2  (mitochondrion)
   Genes: Hanpo2_15169
   Note: Included by getModelFromHomology

15. acetolactate synthase (r_0097), EC 2.2.1.6
   H+ + 2 pyruvate -> 2-acetyllactic acid + CO2  (mitochondrion)
   Genes: (Hanpo2_15610 and Hanpo2_15448) or Hanpo2_15448
   Note: Included by getModelFromHomology

16. acetohydroxy acid isomeroreductase (r_0096), EC 1.1.1.86
   2-acetyllactic acid + H+ + NADPH -> (R)-2,3-dihydroxy-3-methylbutanoate + NADP(+)  (mitochondrion)
   Genes: Hanpo2_44799
   Note: Included by getModelFromHomology

17. dihydroxy-acid dehydratase (2,3-dihydroxy-3-methylbutanoate) (r_0352), EC 4.2.1.9
   (R)-2,3-dihydroxy-3-methylbutanoate -> 3-methyl-2-oxobutanoate + H2O  (mitochondrion)
   Genes: Hanpo2_103051
   Note: Included by getModelFromHomology

18. dephospho-CoA kinase (r_0334), EC 2.7.1.24
   3'-dephospho-CoA + ATP -> ADP + CoA + H+  (mitochondrion)
   Genes: Hanpo2_23286
   Note: Included by getModelFromHomology

19. phosphopantothenate-cysteine ligase (r_0905), EC 6.3.2.5
   (R)-4'-phosphopantothenic acid + CTP + L-cysteine -> CMP + diphosphate + H+ + N-[(R)-4-phosphonopantothenoyl]-L-cysteine  (cytoplasm)
   Genes: Hanpo2_81537
   Note: Included by getModelFromHomology

20. phosphopantothenoylcysteine decarboxylase (r_0906), EC 4.1.1.36
   H+ + N-[(R)-4-phosphonopantothenoyl]-L-cysteine -> CO2 + pantetheine 4'-phosphate  (cytoplasm)
   Genes: (Hanpo2_15529 and Hanpo2_15317) or Hanpo2_15317 or Hanpo2_15529
   Note: Included by getModelFromHomology

21. pantetheine-phosphate adenylyltransferase (r_0841), EC 2.7.7.3
   ATP + H+ + pantetheine 4'-phosphate -> 3'-dephospho-CoA + diphosphate  (cytoplasm)
   Genes: Hanpo2_91716
   Note: Included by getModelFromHomology

22. L-aminoadipate-semialdehyde dehydrogenase (NADPH) (r_0678), EC 1.2.1.31, 1.2.1.95, 2.7.8.7
   ATP + H+ + L-2-aminoadipate + NADPH -> AMP + diphosphate + L-allysine + NADP(+)  (cytoplasm)
   Genes: YBR115C and YGL154C
   Note: Identified by MENECO to produce biomass components